Organism: Patagioenas fasciata monilis. Proteins placed by automatic annotation (unreviewed entries).

Sub-pathway: serotonin from L-tryptophan
Step 1 of 2: tryptophan 5-monooxygenase (EC 1.14.16.4). Genes: TPH1 (AV530_013271, A0A1V4JNP8), TPH2 (AV530_010699, A0A1V4K8Z2)
  (6R)-L-erythro-5,6,7,8-tetrahydrobiopterin + L-tryptophan + O2 = 5-hydroxy-L-tryptophan + (4aS,6R)-4a-hydroxy-L-erythro-5,6,7,8-tetrahydrobiopterin [RHEA:16709]

Pathway: serotonin biosynthesis (aromatic compound metabolism) in Patagioenas fasciata monilis.
